A KEGG organism pathway
Organism: Limosilactobacillus portuensis (Prokaryotes > Bacteria > Bacilli > Limosilactobacillus)
Genes are placed on KEGG's reference pathway by orthology. The organism may not use every step.

Reactions
* 3-Oxohexanoyl-CoA <=> Butanoyl-CoA + Acetyl-CoA. Acetyl-CoA + Butanoyl-CoA <=> CoA + 3-Oxohexanoyl-CoA (R01177, EC 2.3.1.9). Catalysed by acetyl-CoA C-acetyltransferase: PRK60_09060.
* Acetoacetyl-CoA <=> Acetyl-CoA. 2 Acetyl-CoA <=> CoA + Acetoacetyl-CoA (R00238, EC 2.3.1.9). Catalysed by acetyl-CoA C-acetyltransferase: PRK60_09060.
* Primary alcohol <=> Aldehyde. Primary alcohol + NAD+ <=> Aldehyde + NADH + H+ (R00623, EC 1.1.1.1). Catalysed by acetaldehyde dehydrogenase / alcohol dehydrogenase: adhE (PRK60_07330); alcohol dehydrogenase, propanol-preferring: PRK60_01135, adhP (PRK60_01365), adhP (PRK60_03660).

The pathway described above: Fatty acid degradation - Limosilactobacillus portuensis
KEGG pathway lpor00071
Class: Metabolism > Lipid metabolism
